7,8-dihydroneopterin triphosphate biosynthesis in Chryseobacterium flavum

Class: Cofactor biosynthesis. Proteins placed by automatic annotation (unreviewed entries).

Sub-pathway: 7,8-dihydroneopterin triphosphate from GTP
Step 1 of 1: GTP cyclohydrolase I (EC 3.5.4.16). Genes: folE (DRF59_02090, A0A3D9CSF8)
  GTP + H2O = 7,8-dihydroneopterin 3'-triphosphate + formate + H(+) [RHEA:17473]
